A KEGG organism pathway
Organism: Hevea brasiliensis (rubber tree) (Eukaryotes > Plants > Eudicots > Spurge family)
Derived from the reference map by orthology, which does not show that the pathway is active here.

## Reactions
* Paragloboside => IV4Gala-nLc4-Cer. UDP-D-galactose + Paragloboside <=> UDP + IV4Gala-nLc4-Cer (R11375, EC 2.4.1.228). Catalysed by lactosylceramide 4-alpha-galactosyltransferase: 110661946, 110641684, 110634787, 110643007.

Name of this pathway: Glycosphingolipid biosynthesis - lacto and neolacto series - Hevea brasiliensis (rubber tree)
KEGG pathway hbr00601
Class: Metabolism > Glycan biosynthesis and metabolism
